Isoleucine, leucine, valine biosynthesis in Chlamydia trachomatis DUW-3CX

Genome GCF_000008725.1 (Chlamydiota); 2 of 11 orthologous groups present.

- AspB, Alanine aminotransferase (COG0436; EC 2.6.1.2): CT_390 (NP_219900.1, 394 aa)
  L-alanine + 2-oxoglutarate = pyruvate + L-glutamate
- TyrB, Aromatic amino acid transferase (COG1448; EC 2.6.1.57): CT_637 (NP_220154.1, 400 aa)
  an aromatic L-alpha-amino acid + 2-oxoglutarate = an aromatic oxo-acid + L-glutamate
Not found in this genome: IlvA (COG1171), IlvB (COG0028), IlvH (COG0440), IlvC (COG0059), IlvD (COG0129), LeuA (COG0119), LeuC (COG0065), LeuD (COG0066), IlvE (COG0115)
